1-deoxy-D-xylulose 5-phosphate biosynthesis in Chitinimonas taiwanensis DSM 18899

Class: Metabolic intermediate biosynthesis. Proteins placed by automatic annotation (unreviewed entries).

Sub-pathway: 1-deoxy-D-xylulose 5-phosphate from D-glyceraldehyde 3-phosphate and pyruvate
Step 1 of 1: 1-deoxy-D-xylulose-5-phosphate synthase (EC 2.2.1.7). Genes: dxs (SAMN02745887_03326, A0A1K2HQI7)
  D-glyceraldehyde 3-phosphate + pyruvate + H(+) = 1-deoxy-D-xylulose 5-phosphate + CO2 [RHEA:12605]
